Terpenoid backbone biosynthesis in Succinatimonas sp. UBA2849 & sp. CAG:777 (metagenomic species pangenome msp_0656)
Subsystem of Gut microbiome atlas model msp_0656, a genome-scale metabolic model of Succinatimonas sp. UBA2849 & sp. CAG:777 (metagenomic species pangenome msp_0656). It holds 15 reactions.
The model file names no subsystems; reactions are grouped by the subsystem or pathway that their identifiers have in BiGG, VMH, KEGG or MetaCyc, so a group may be only a fragment of its pathway.

1. (R)-Mevalonate:NADP+ oxidoreductase (CoA acylating) (rxn01501), EC 1.1.1.34
   2 NADP + CoA + Mevalonic acid <-> 2 NADPH + 2 H+ + HMG-CoA  (cytosol)

2. ATP:(R)-5-phosphomevalonate phosphotransferase (rxn02322), EC 2.7.4.2
   ATP + 5-phosphomevalonate <-> ADP + 5-diphosphomevalonate  (cytosol)

3. ATP:(R)-5-diphosphomevalonate carboxy-lyase (dehydrating) (rxn00829), EC 4.1.1.33
   ATP + 5-diphosphomevalonate -> ADP + Phosphate + CO2 + Isopentenyldiphosphate  (cytosol)

4. Isopentenyl-diphosphate delta3-delta2-isomerase (rxn00830), EC 5.3.3.2
   Isopentenyldiphosphate <-> DMAPP  (cytosol)

5. Dimethylallyl-diphosphate:isopentenyl-diphosphate (rxn01213), EC 2.5.1.1, 2.5.1.10, 2.5.1.29
   Isopentenyldiphosphate + DMAPP -> PPi + Geranyldiphosphate  (cytosol)

6. Geranyl-diphosphate:isopentenyl-diphosphate geranyltrans-transferase (rxn01466), EC 2.5.1.1, 2.5.1.10, 2.5.1.29
   Isopentenyldiphosphate + Geranyldiphosphate -> PPi + Farnesyldiphosphate  (cytosol)

7. decaprenyl synthase (rxn10785), EC 2.5.1.91
   7 Isopentenyldiphosphate + Farnesyldiphosphate -> 7 PPi + all trans Decaprenyl diphosphate  (cytosol)

8. di-trans,poly-cis-Decaprenyl-diphosphate:isopentenyl-diphosphate (rxn04308), EC 2.5.1.31
   7 Isopentenyldiphosphate + trans,trans,cis-Geranylgeranyl diphosphate -> 7 PPi + Bactoprenyl diphosphate  (cytosol)

9. CTP: 2-C-Methyl-D-erythritol 4-phosphate cytidylyltransferase (rxn03907), EC 2.7.7.60
   CTP + 2-C-methyl-D-erythritol4-phosphate <-> PPi + 4--cytidine5-diphospho-2-C-methyl-D-erythritol  (cytosol)

10. ATP: 4-(Cytidine 5'-diphospho)-2-C-methyl-D-erythritol (rxn03908), EC 2.7.1.148
   ATP + 4--cytidine5-diphospho-2-C-methyl-D-erythritol <-> ADP + 2-phospho-4--cytidine5-diphospho-2-C-methyl-D-erythritol  (cytosol)

11. 2-Phospho-4-(cytidine 5'-diphospho)-2-C-methyl-D-erythritol (rxn03910), EC 4.6.1.12
   CMP + 2-C-methyl-D-erythritol2-4-cyclodiphosphate -> 2-phospho-4--cytidine5-diphospho-2-C-methyl-D-erythritol  (cytosol)

12. 1-Deoxy-D-xylulose-5-phosphate isomeroreductase (rxn03958), EC 1.1.1.267
   NADP + 2-C-methyl-D-erythritol4-phosphate <-> NADPH + H+ + 1-deoxy-D-xylulose5-phosphate  (cytosol)

13. (E)-4-hydroxy-3-methylbut-2-en-1-yl-diphosphate:oxidized ferredoxinoxidoreductase (hydrating) (rxn14070), EC 1.17.7.1
   2-C-methyl-D-erythritol2-4-cyclodiphosphate + 2 Reducedferredoxin <-> H2O + 1-Hydroxy-2-methyl-2-butenyl 4-diphosphate + 2 Oxidizedferredoxin  (cytosol)

14. isopentenyl-diphosphate:NAD(P)+ oxidoreductase (rxn04113), EC 1.17.1.2
   NADPH + H+ + 1-Hydroxy-2-methyl-2-butenyl 4-diphosphate -> H2O + NADP + Isopentenyldiphosphate  (cytosol)

15. 1-hydroxy-2-methyl-2-(E)-butenyl 4-diphosphate reductase (dmpp) (rxn08352), EC 1.17.1.2
   NADH + H+ + 1-Hydroxy-2-methyl-2-butenyl 4-diphosphate -> H2O + NAD + DMAPP  (cytosol)